A KEGG organism pathway
Organism: Marisediminicola antarctica (Prokaryotes > Bacteria > Actinomycetota > Marisediminicola)
Projected from a reference pathway through KEGG orthologs, so not all of it need apply to this organism.

## Reactions
  cis-4-Hydroxy-D-proline => 1-Pyrroline-4-hydroxy-2-carboxylate. cis-4-Hydroxy-D-proline + Acceptor <=> 1-Pyrroline-4-hydroxy-2-carboxylate + Reduced acceptor (R11428, EC 1.5.99.-). Catalysed by D-hydroxyproline dehydrogenase subunit alpha: BHD05_04430.
  1-Pyrroline-4-hydroxy-2-carboxylate => 2,5-Dioxopentanoate. 1-Pyrroline-4-hydroxy-2-carboxylate + H2O <=> 2,5-Dioxopentanoate + Ammonia (R02280, EC 3.5.4.22). Catalysed by 1-pyrroline-4-hydroxy-2-carboxylate deaminase: BHD05_04435.
  D-Arginine => D-Ornithine. D-Arginine + H2O <=> D-Ornithine + Urea (R02458, EC 3.5.3.10). Catalysed by guanidinobutyrase / D-arginase: BHD05_03190.
  L-Alanine <=> D-Alanine (R00401, EC 5.1.1.1). Catalysed by alanine racemase: BHD05_04855, BHD05_10030, BHD05_10035.
  D-Alanine => D-Alanyl-D-alanine. ATP + 2 D-Alanine <=> ADP + Orthophosphate + D-Alanyl-D-alanine (R01150, EC 6.3.2.4). Catalysed by D-alanine-D-alanine ligase: BHD05_01945.
  D-Glutamine => D-Glutamate. D-Glutamine + H2O <=> D-Glutamate + Ammonia (R01579, EC 3.5.1.2). Catalysed by phosphoribosylformylglycinamidine synthase subunit PurQ / glutaminase: BHD05_02970.
  D-Glutamate => UDP-N-acetylmuramoyl-L-alanyl-D-glutamate. ATP + UDP-N-acetylmuramoyl-L-alanine + D-Glutamate <=> ADP + Orthophosphate + UDP-N-acetylmuramoyl-L-alanyl-D-glutamate (R02783, EC 6.3.2.9). Catalysed by UDP-N-acetylmuramoylalanine--D-glutamate ligase: murD (BHD05_11595).
  L-Glutamate <=> D-Glutamate (R00260, EC 5.1.1.3). Catalysed by glutamate racemase: BHD05_07360.
  L-Proline <=> D-Proline (R01255, EC 5.1.1.4). Catalysed by proline racemase: BHD05_04385, BHD05_04440.
  LL-2,6-Diaminoheptanedioate <=> meso-2,6-Diaminoheptanedioate (R02735, EC 5.1.1.7). Catalysed by diaminopimelate epimerase: BHD05_13055.
  meso-2,6-Diaminoheptanedioate => L-Lysine. meso-2,6-Diaminoheptanedioate <=> L-Lysine + CO2 (R00451, EC 4.1.1.20). Catalysed by diaminopimelate decarboxylase: BHD05_08295.

## Other genes on the map
  BHD05_14760: D-alanine--D-alanine ligase
  BHD05_01035: glutaminase

Name of this pathway: D-Amino acid metabolism - Marisediminicola antarctica
KEGG pathway mant00470
Class: Metabolism > Metabolism of other amino acids
